S-adenosylmethioninamine biosynthesis in Solemya velum gill symbiont

Class: Amine and polyamine biosynthesis. Proteins placed by automatic annotation (unreviewed entries).

Sub-pathway: S-adenosylmethioninamine from S-adenosyl-L-methionine
Step 1 of 1: adenosylmethionine decarboxylase (EC 4.1.1.50). Genes: speD (JV46_11270, A0A0B0H5H6)
  S-adenosyl-L-methionine + H(+) = S-adenosyl 3-(methylsulfanyl)propylamine + CO2 [RHEA:15981]
